ecModel_batch_curated (Yeast-Species-GEMs, ec_Kluyveromyces_lactis_GEM): Phosphatidylinositol signaling system (part 1 of 2)
Organism: Kluyveromyces lactis
214 reactions and 18 genes.

1. myo-inositol 1-phosphatase (r_0757), EC 3.1.3.25
   1D-myo-inositol 1-phosphate + H2O => myo-inositol + phosphate  (cytoplasm)
   Genes: INM1 [YHR046C]

2. phosphatidylinositol 4-kinase (1-16:0, 2-16:1), vacuolar membrane (r_2828), EC 2.7.1.67
   1-phosphatidyl-1D-myo-inositol (1-16:0, 2-16:1) + ATP => H+ + ADP + 1-phosphatidyl-1D-myo-inositol 4-phosphate (1-16:0, 2-16:1)  (vacuolar membrane)
   Genes: LSB6 [Q6CK27_KLULA]

3. phosphatidylinositol 4-kinase (1-16:1, 2-16:1), vacuolar membrane (r_2829), EC 2.7.1.67
   ATP + 1-phosphatidyl-1D-myo-inositol (1-16:1, 2-16:1) => H+ + ADP + 1-phosphatidyl-1D-myo-inositol 4-phosphate (1-16:1, 2-16:1)  (vacuolar membrane)
   Genes: LSB6 [Q6CK27_KLULA]

4. phosphatidylinositol 4-kinase (1-18:0, 2-16:1), vacuolar membrane (r_2830), EC 2.7.1.67
   ATP + 1-phosphatidyl-1D-myo-inositol (1-18:0, 2-16:1) => H+ + ADP + 1-phosphatidyl-1D-myo-inositol 4-phosphate (1-18:0, 2-16:1)  (vacuolar membrane)
   Genes: LSB6 [Q6CK27_KLULA]

5. phosphatidylinositol 4-kinase (1-18:1, 2-16:1), vacuolar membrane (r_2831), EC 2.7.1.67
   ATP + 1-phosphatidyl-1D-myo-inositol (1-18:1, 2-16:1) => H+ + ADP + 1-phosphatidyl-1D-myo-inositol 4-phosphate (1-18:1, 2-16:1)  (vacuolar membrane)
   Genes: LSB6 [Q6CK27_KLULA]

6. phosphatidylinositol 4-kinase (1-16:0, 2-18:1), vacuolar membrane (r_2832), EC 2.7.1.67
   ATP + 1-phosphatidyl-1D-myo-inositol (1-16:0, 2-18:1) => H+ + ADP + 1-phosphatidyl-1D-myo-inositol 4-phosphate (1-16:0, 2-18:1)  (vacuolar membrane)
   Genes: LSB6 [Q6CK27_KLULA]

7. phosphatidylinositol 4-kinase (1-16:1, 2-18:1), vacuolar membrane (r_2833), EC 2.7.1.67
   ATP + 1-phosphatidyl-1D-myo-inositol (1-16:1, 2-18:1) => H+ + ADP + 1-phosphatidyl-1D-myo-inositol 4-phosphate (1-16:1, 2-18:1)  (vacuolar membrane)
   Genes: LSB6 [Q6CK27_KLULA]

8. phosphatidylinositol 4-kinase (1-18:0, 2-18:1), vacuolar membrane (r_2834), EC 2.7.1.67
   ATP + 1-phosphatidyl-1D-myo-inositol (1-18:0, 2-18:1) => H+ + ADP + 1-phosphatidyl-1D-myo-inositol 4-phosphate (1-18:0, 2-18:1)  (vacuolar membrane)
   Genes: LSB6 [Q6CK27_KLULA]

9. phosphatidylinositol 4-kinase (1-18:1, 2-18:1), vacuolar membrane (r_2835), EC 2.7.1.67
   ATP + 1-phosphatidyl-1D-myo-inositol (1-18:1, 2-18:1) => H+ + ADP + 1-phosphatidyl-1D-myo-inositol 4-phosphate (1-18:1, 2-18:1)  (vacuolar membrane)
   Genes: LSB6 [Q6CK27_KLULA]

10. phosphatidylinositol 4-kinase (1-16:0, 2-16:1), nucleus (r_2844), EC 2.7.1.67
   ATP + 1-phosphatidyl-1D-myo-inositol (1-16:0, 2-16:1) => ADP + H+ + 1-phosphatidyl-1D-myo-inositol 4-phosphate (1-16:0, 2-16:1)  (nucleus)
   Genes: PIK1 [Q6CUT6_KLULA]

11. PI 4-P 5-kinase (1-16:0, 2-16:1), nucleus (r_2860), EC 2.7.1.68
   ATP + 1-phosphatidyl-1D-myo-inositol 4-phosphate (1-16:0, 2-16:1) => ADP + H+ + 1-phosphatidyl-1D-myo-inositol 4,5-bisphosphate (1-16:0, 2-16:1)  (nucleus)
   Genes: MSS4 [Q6CY01_KLULA]

12. PI 4,5-P2 phospholipase C (1-16:0, 2-16:1), nucleus (No1) (r_3090No1)
   H2O [nucleus] + 1-phosphatidyl-1D-myo-inositol 4,5-bisphosphate (1-16:0, 2-16:1) [nucleus] + 3.2023e-07 prot_Q6CSI9 [cytoplasm] => 1D-myo-inositol 1,4,5-trisphosphate [nucleus] + H+ [nucleus] + diglyceride (1-16:0, 2-16:1) [nucleus]
   Genes: PLC1 [Q6CSI9_KLULA]

13. inositol-1,4,5-triphosphate 6-kinase, nucleus (No1) (r_0574No1)
   1D-myo-inositol 1,4,5-trisphosphate [nucleus] + ATP [nucleus] + H+ [nucleus] + 7.8468e-07 prot_Q6CQF9 [cytoplasm] => 1D-myo-inositol 1,4,5,6-tetrakisphosphate [nucleus] + ADP [nucleus]
   Genes: ARG82 [Q6CQF9_KLULA]

14. inositol-1,4,5,6- tetrakisphosphate 3-kinase, nucleus (No1) (r_0573No1)
   1D-myo-inositol 1,4,5,6-tetrakisphosphate [nucleus] + ATP [nucleus] + H+ [nucleus] + 7.8468e-07 prot_Q6CQF9 [cytoplasm] => ADP [nucleus] + myo-inositol 1,3,4,5,6-pentakisphosphate [nucleus]
   Genes: ARG82 [Q6CQF9_KLULA]

15. inositol-1,3,4,5,6-pentakisphosphate 2-kinase (No1) (r_0571No1)
   ATP [nucleus] + H+ [nucleus] + myo-inositol 1,3,4,5,6-pentakisphosphate [nucleus] + 0.00037844 prot_Q6CNG8 [cytoplasm] => ADP [nucleus] + myo-inositol hexakisphosphate [nucleus]
   Genes: IPK1 [IPK1_KLULA]

16. inositol-1,4,5-trisphosphate 3-kinase, nucleus (No1) (r_0575No1)
   1D-myo-inositol 1,4,5-trisphosphate [nucleus] + ATP [nucleus] + H+ [nucleus] + 7.8468e-07 prot_Q6CQF9 [cytoplasm] => 1D-myo-inositol 1,3,4,5-tetrakisphosphate [nucleus] + ADP [nucleus]
   Genes: ARG82 [Q6CQF9_KLULA]

17. inositol-1,3,4,5-triphosphate 6-kinase, nucleus (No1) (r_0572No1)
   1D-myo-inositol 1,3,4,5-tetrakisphosphate [nucleus] + ATP [nucleus] + H+ [nucleus] + 7.8468e-07 prot_Q6CQF9 [cytoplasm] => ADP [nucleus] + myo-inositol 1,3,4,5,6-pentakisphosphate [nucleus]
   Genes: ARG82 [Q6CQF9_KLULA]

18. phosphatidylinositol 4-kinase (1-16:1, 2-16:1), nucleus (r_2845), EC 2.7.1.67
   ATP + 1-phosphatidyl-1D-myo-inositol (1-16:1, 2-16:1) => ADP + H+ + 1-phosphatidyl-1D-myo-inositol 4-phosphate (1-16:1, 2-16:1)  (nucleus)
   Genes: PIK1 [Q6CUT6_KLULA]

19. PI 4-P 5-kinase (1-16:1, 2-16:1), nucleus (r_2861), EC 2.7.1.68
   ATP + 1-phosphatidyl-1D-myo-inositol 4-phosphate (1-16:1, 2-16:1) => ADP + H+ + 1-phosphatidyl-1D-myo-inositol 4,5-bisphosphate (1-16:1, 2-16:1)  (nucleus)
   Genes: MSS4 [Q6CY01_KLULA]

20. PI 4,5-P2 phospholipase C (1-16:1, 2-16:1), nucleus (No1) (r_3091No1)
   H2O [nucleus] + 1-phosphatidyl-1D-myo-inositol 4,5-bisphosphate (1-16:1, 2-16:1) [nucleus] + 3.2023e-07 prot_Q6CSI9 [cytoplasm] => 1D-myo-inositol 1,4,5-trisphosphate [nucleus] + H+ [nucleus] + diglyceride (1-16:1, 2-16:1) [nucleus]
   Genes: PLC1 [Q6CSI9_KLULA]

21. phosphatidylinositol 4-kinase (1-18:0, 2-16:1), nucleus (r_2846), EC 2.7.1.67
   ATP + 1-phosphatidyl-1D-myo-inositol (1-18:0, 2-16:1) => ADP + H+ + 1-phosphatidyl-1D-myo-inositol 4-phosphate (1-18:0, 2-16:1)  (nucleus)
   Genes: PIK1 [Q6CUT6_KLULA]

22. PI 4-P 5-kinase (1-18:0, 2-16:1), nucleus (r_2862), EC 2.7.1.68
   ATP + 1-phosphatidyl-1D-myo-inositol 4-phosphate (1-18:0, 2-16:1) => ADP + H+ + 1-phosphatidyl-1D-myo-inositol 4,5-bisphosphate (1-18:0, 2-16:1)  (nucleus)
   Genes: MSS4 [Q6CY01_KLULA]

23. PI 4,5-P2 phospholipase C (1-18:0, 2-16:1), nucleus (No1) (r_3092No1)
   H2O [nucleus] + 1-phosphatidyl-1D-myo-inositol 4,5-bisphosphate (1-18:0, 2-16:1) [nucleus] + 3.2023e-07 prot_Q6CSI9 [cytoplasm] => 1D-myo-inositol 1,4,5-trisphosphate [nucleus] + H+ [nucleus] + diglyceride (1-18:0, 2-16:1) [nucleus]
   Genes: PLC1 [Q6CSI9_KLULA]

24. phosphatidylinositol 4-kinase (1-18:1, 2-16:1), nucleus (r_2847), EC 2.7.1.67
   ATP + 1-phosphatidyl-1D-myo-inositol (1-18:1, 2-16:1) => ADP + H+ + 1-phosphatidyl-1D-myo-inositol 4-phosphate (1-18:1, 2-16:1)  (nucleus)
   Genes: PIK1 [Q6CUT6_KLULA]

25. PI 4-P 5-kinase (1-18:1, 2-16:1), nucleus (r_2863), EC 2.7.1.68
   ATP + 1-phosphatidyl-1D-myo-inositol 4-phosphate (1-18:1, 2-16:1) => ADP + H+ + 1-phosphatidyl-1D-myo-inositol 4,5-bisphosphate (1-18:1, 2-16:1)  (nucleus)
   Genes: MSS4 [Q6CY01_KLULA]

26. PI 4,5-P2 phospholipase C (1-18:1, 2-16:1), nucleus (No1) (r_3093No1)
   H2O [nucleus] + 1-phosphatidyl-1D-myo-inositol 4,5-bisphosphate (1-18:1, 2-16:1) [nucleus] + 3.2023e-07 prot_Q6CSI9 [cytoplasm] => 1D-myo-inositol 1,4,5-trisphosphate [nucleus] + H+ [nucleus] + diglyceride (1-18:1, 2-16:1) [nucleus]
   Genes: PLC1 [Q6CSI9_KLULA]

27. phosphatidylinositol 4-kinase (1-16:0, 2-18:1), nucleus (r_2848), EC 2.7.1.67
   ATP + 1-phosphatidyl-1D-myo-inositol (1-16:0, 2-18:1) => ADP + H+ + 1-phosphatidyl-1D-myo-inositol 4-phosphate (1-16:0, 2-18:1)  (nucleus)
   Genes: PIK1 [Q6CUT6_KLULA]

28. PI 4-P 5-kinase (1-16:0, 2-18:1), nucleus (r_2864), EC 2.7.1.68
   ATP + 1-phosphatidyl-1D-myo-inositol 4-phosphate (1-16:0, 2-18:1) => ADP + H+ + 1-phosphatidyl-1D-myo-inositol 4,5-bisphosphate (1-16:0, 2-18:1)  (nucleus)
   Genes: MSS4 [Q6CY01_KLULA]

29. PI 4,5-P2 phospholipase C (1-16:0, 2-18:1), nucleus (No1) (r_3094No1)
   H2O [nucleus] + 1-phosphatidyl-1D-myo-inositol 4,5-bisphosphate (1-16:0, 2-18:1) [nucleus] + 3.2023e-07 prot_Q6CSI9 [cytoplasm] => 1D-myo-inositol 1,4,5-trisphosphate [nucleus] + H+ [nucleus] + diglyceride (1-16:0, 2-18:1) [nucleus]
   Genes: PLC1 [Q6CSI9_KLULA]

30. phosphatidylinositol 4-kinase (1-16:1, 2-18:1), nucleus (r_2849), EC 2.7.1.67
   ATP + 1-phosphatidyl-1D-myo-inositol (1-16:1, 2-18:1) => ADP + H+ + 1-phosphatidyl-1D-myo-inositol 4-phosphate (1-16:1, 2-18:1)  (nucleus)
   Genes: PIK1 [Q6CUT6_KLULA]

31. PI 4-P 5-kinase (1-16:1, 2-18:1), nucleus (r_2865), EC 2.7.1.68
   ATP + 1-phosphatidyl-1D-myo-inositol 4-phosphate (1-16:1, 2-18:1) => ADP + H+ + 1-phosphatidyl-1D-myo-inositol 4,5-bisphosphate (1-16:1, 2-18:1)  (nucleus)
   Genes: MSS4 [Q6CY01_KLULA]

32. PI 4,5-P2 phospholipase C (1-16:1, 2-18:1), nucleus (No1) (r_3095No1)
   H2O [nucleus] + 1-phosphatidyl-1D-myo-inositol 4,5-bisphosphate (1-16:1, 2-18:1) [nucleus] + 3.2023e-07 prot_Q6CSI9 [cytoplasm] => 1D-myo-inositol 1,4,5-trisphosphate [nucleus] + H+ [nucleus] + diglyceride (1-16:1, 2-18:1) [nucleus]
   Genes: PLC1 [Q6CSI9_KLULA]

33. phosphatidylinositol 4-kinase (1-18:0, 2-18:1), nucleus (r_2850), EC 2.7.1.67
   ATP + 1-phosphatidyl-1D-myo-inositol (1-18:0, 2-18:1) => ADP + H+ + 1-phosphatidyl-1D-myo-inositol 4-phosphate (1-18:0, 2-18:1)  (nucleus)
   Genes: PIK1 [Q6CUT6_KLULA]

34. PI 4-P 5-kinase (1-18:0, 2-18:1), nucleus (r_2866), EC 2.7.1.68
   ATP + 1-phosphatidyl-1D-myo-inositol 4-phosphate (1-18:0, 2-18:1) => ADP + H+ + 1-phosphatidyl-1D-myo-inositol 4,5-bisphosphate (1-18:0, 2-18:1)  (nucleus)
   Genes: MSS4 [Q6CY01_KLULA]

35. PI 4,5-P2 phospholipase C (1-18:0, 2-18:1), nucleus (No1) (r_3096No1)
   H2O [nucleus] + 1-phosphatidyl-1D-myo-inositol 4,5-bisphosphate (1-18:0, 2-18:1) [nucleus] + 3.2023e-07 prot_Q6CSI9 [cytoplasm] => 1D-myo-inositol 1,4,5-trisphosphate [nucleus] + H+ [nucleus] + diglyceride (1-18:0, 2-18:1) [nucleus]
   Genes: PLC1 [Q6CSI9_KLULA]

36. phosphatidylinositol 4-kinase (1-18:1, 2-18:1), nucleus (r_2851), EC 2.7.1.67
   ATP + 1-phosphatidyl-1D-myo-inositol (1-18:1, 2-18:1) => ADP + H+ + 1-phosphatidyl-1D-myo-inositol 4-phosphate (1-18:1, 2-18:1)  (nucleus)
   Genes: PIK1 [Q6CUT6_KLULA]

37. PI 4-P 5-kinase (1-18:1, 2-18:1), nucleus (r_2867), EC 2.7.1.68
   ATP + 1-phosphatidyl-1D-myo-inositol 4-phosphate (1-18:1, 2-18:1) => ADP + H+ + 1-phosphatidyl-1D-myo-inositol 4,5-bisphosphate (1-18:1, 2-18:1)  (nucleus)
   Genes: MSS4 [Q6CY01_KLULA]

38. PI 4,5-P2 phospholipase C (1-18:1, 2-18:1), nucleus (No1) (r_3097No1)
   H2O [nucleus] + 1-phosphatidyl-1D-myo-inositol 4,5-bisphosphate (1-18:1, 2-18:1) [nucleus] + 3.2023e-07 prot_Q6CSI9 [cytoplasm] => 1D-myo-inositol 1,4,5-trisphosphate [nucleus] + H+ [nucleus] + diglyceride (1-18:1, 2-18:1) [nucleus]
   Genes: PLC1 [Q6CSI9_KLULA]

39. PI 3-P 5-kinase (1-16:0, 2-16:1), vacuolar membrane (r_2876), EC 2.7.1.150
   ATP + 1-phosphatidyl-1D-myo-inositol 3-phosphate (1-16:0, 2-16:1) => H+ + ADP + 1-phosphatidyl-1D-myo-inositol 3,5-bisphosphate (1-16:0, 2-16:1)  (vacuolar membrane)
   Genes: FAB1 [Q6CS22_KLULA]

40. PI 3-P 5-kinase (1-16:1, 2-16:1), vacuolar membrane (r_2877), EC 2.7.1.150
   ATP + 1-phosphatidyl-1D-myo-inositol 3-phosphate (1-16:1, 2-16:1) => H+ + ADP + 1-phosphatidyl-1D-myo-inositol 3,5-bisphosphate (1-16:1, 2-16:1)  (vacuolar membrane)
   Genes: FAB1 [Q6CS22_KLULA]

41. PI 3-P 5-kinase (1-18:0, 2-16:1), vacuolar membrane (r_2878), EC 2.7.1.150
   ATP + 1-phosphatidyl-1D-myo-inositol 3-phosphate (1-18:0, 2-16:1) => H+ + ADP + 1-phosphatidyl-1D-myo-inositol 3,5-bisphosphate (1-18:0, 2-16:1)  (vacuolar membrane)
   Genes: FAB1 [Q6CS22_KLULA]

42. PI 3-P 5-kinase (1-18:1, 2-16:1), vacuolar membrane (r_2879), EC 2.7.1.150
   ATP + 1-phosphatidyl-1D-myo-inositol 3-phosphate (1-18:1, 2-16:1) => H+ + ADP + 1-phosphatidyl-1D-myo-inositol 3,5-bisphosphate (1-18:1, 2-16:1)  (vacuolar membrane)
   Genes: FAB1 [Q6CS22_KLULA]

43. PI 3-P 5-kinase (1-16:0, 2-18:1), vacuolar membrane (r_2880), EC 2.7.1.150
   ATP + 1-phosphatidyl-1D-myo-inositol 3-phosphate (1-16:0, 2-18:1) => H+ + ADP + 1-phosphatidyl-1D-myo-inositol 3,5-bisphosphate (1-16:0, 2-18:1)  (vacuolar membrane)
   Genes: FAB1 [Q6CS22_KLULA]

44. PI 3-P 5-kinase (1-16:1, 2-18:1), vacuolar membrane (r_2881), EC 2.7.1.150
   ATP + 1-phosphatidyl-1D-myo-inositol 3-phosphate (1-16:1, 2-18:1) => H+ + ADP + 1-phosphatidyl-1D-myo-inositol 3,5-bisphosphate (1-16:1, 2-18:1)  (vacuolar membrane)
   Genes: FAB1 [Q6CS22_KLULA]

45. PI 3-P 5-kinase (1-18:0, 2-18:1), vacuolar membrane (r_2882), EC 2.7.1.150
   ATP + 1-phosphatidyl-1D-myo-inositol 3-phosphate (1-18:0, 2-18:1) => H+ + ADP + 1-phosphatidyl-1D-myo-inositol 3,5-bisphosphate (1-18:0, 2-18:1)  (vacuolar membrane)
   Genes: FAB1 [Q6CS22_KLULA]

46. PI 3-P 5-kinase (1-18:1, 2-18:1), vacuolar membrane (r_2883), EC 2.7.1.150
   ATP + 1-phosphatidyl-1D-myo-inositol 3-phosphate (1-18:1, 2-18:1) => H+ + ADP + 1-phosphatidyl-1D-myo-inositol 3,5-bisphosphate (1-18:1, 2-18:1)  (vacuolar membrane)
   Genes: FAB1 [Q6CS22_KLULA]

47. PI 3-P phosphatase (1-16:0, 2-16:1), ER membrane (r_3128), EC 3.1.3.-
   H2O + 1-phosphatidyl-1D-myo-inositol 3-phosphate (1-16:0, 2-16:1) => phosphate + 1-phosphatidyl-1D-myo-inositol (1-16:0, 2-16:1)  (endoplasmic reticulum membrane)
   Genes: SAC1 [Q6CV68_KLULA]

48. PI 3-P phosphatase (1-16:1, 2-16:1), ER membrane (r_3129), EC 3.1.3.-
   H2O + 1-phosphatidyl-1D-myo-inositol 3-phosphate (1-16:1, 2-16:1) => phosphate + 1-phosphatidyl-1D-myo-inositol (1-16:1, 2-16:1)  (endoplasmic reticulum membrane)
   Genes: SAC1 [Q6CV68_KLULA]

49. PI 3-P phosphatase (1-18:0, 2-16:1), ER membrane (r_3130), EC 3.1.3.-
   H2O + 1-phosphatidyl-1D-myo-inositol 3-phosphate (1-18:0, 2-16:1) => phosphate + 1-phosphatidyl-1D-myo-inositol (1-18:0, 2-16:1)  (endoplasmic reticulum membrane)
   Genes: SAC1 [Q6CV68_KLULA]

50. PI 3-P phosphatase (1-18:1, 2-16:1), ER membrane (r_3131), EC 3.1.3.-
   H2O + 1-phosphatidyl-1D-myo-inositol 3-phosphate (1-18:1, 2-16:1) => phosphate + 1-phosphatidyl-1D-myo-inositol (1-18:1, 2-16:1)  (endoplasmic reticulum membrane)
   Genes: SAC1 [Q6CV68_KLULA]

51. PI 3-P phosphatase (1-16:0, 2-18:1), ER membrane (r_3132), EC 3.1.3.-
   H2O + 1-phosphatidyl-1D-myo-inositol 3-phosphate (1-16:0, 2-18:1) => phosphate + 1-phosphatidyl-1D-myo-inositol (1-16:0, 2-18:1)  (endoplasmic reticulum membrane)
   Genes: SAC1 [Q6CV68_KLULA]

52. PI 3-P phosphatase (1-16:1, 2-18:1), ER membrane (r_3133), EC 3.1.3.-
   H2O + 1-phosphatidyl-1D-myo-inositol 3-phosphate (1-16:1, 2-18:1) => phosphate + 1-phosphatidyl-1D-myo-inositol (1-16:1, 2-18:1)  (endoplasmic reticulum membrane)
   Genes: SAC1 [Q6CV68_KLULA]

53. PI 3-P phosphatase (1-18:0, 2-18:1), ER membrane (r_3134), EC 3.1.3.-
   H2O + 1-phosphatidyl-1D-myo-inositol 3-phosphate (1-18:0, 2-18:1) => phosphate + 1-phosphatidyl-1D-myo-inositol (1-18:0, 2-18:1)  (endoplasmic reticulum membrane)
   Genes: SAC1 [Q6CV68_KLULA]

54. PI 3-P phosphatase (1-18:1, 2-18:1), ER membrane (r_3135), EC 3.1.3.-
   H2O + 1-phosphatidyl-1D-myo-inositol 3-phosphate (1-18:1, 2-18:1) => phosphate + 1-phosphatidyl-1D-myo-inositol (1-18:1, 2-18:1)  (endoplasmic reticulum membrane)
   Genes: SAC1 [Q6CV68_KLULA]

55. PI 3-P phosphatase (1-16:0, 2-16:1), Golgi membrane (r_3136), EC 3.1.3.-
   H2O + 1-phosphatidyl-1D-myo-inositol 3-phosphate (1-16:0, 2-16:1) => phosphate + 1-phosphatidyl-1D-myo-inositol (1-16:0, 2-16:1)  (Golgi membrane)
   Genes: SAC1 [Q6CV68_KLULA]

56. phosphatidylinositol 4-kinase (1-16:0, 2-16:1), Golgi membrane (r_2836), EC 2.7.1.67
   1-phosphatidyl-1D-myo-inositol (1-16:0, 2-16:1) + ATP => H+ + ADP + 1-phosphatidyl-1D-myo-inositol 4-phosphate (1-16:0, 2-16:1)  (Golgi membrane)
   Genes: FRQ1 [Q6CPT3_KLULA] and PIK1 [Q6CUT6_KLULA]

57. PI 4-P phosphatase (1-16:0, 2-16:1), Golgi membrane (r_3168), EC 3.1.3.-
   H2O + 1-phosphatidyl-1D-myo-inositol 4-phosphate (1-16:0, 2-16:1) => phosphate + 1-phosphatidyl-1D-myo-inositol (1-16:0, 2-16:1)  (Golgi membrane)
   Genes: SAC1 [Q6CV68_KLULA]

58. PI 3-P phosphatase (1-16:1, 2-16:1), Golgi membrane (r_3137), EC 3.1.3.-
   H2O + 1-phosphatidyl-1D-myo-inositol 3-phosphate (1-16:1, 2-16:1) => phosphate + 1-phosphatidyl-1D-myo-inositol (1-16:1, 2-16:1)  (Golgi membrane)
   Genes: SAC1 [Q6CV68_KLULA]

59. phosphatidylinositol 4-kinase (1-16:1, 2-16:1), Golgi membrane (r_2837), EC 2.7.1.67
   ATP + 1-phosphatidyl-1D-myo-inositol (1-16:1, 2-16:1) => H+ + ADP + 1-phosphatidyl-1D-myo-inositol 4-phosphate (1-16:1, 2-16:1)  (Golgi membrane)
   Genes: FRQ1 [Q6CPT3_KLULA] and PIK1 [Q6CUT6_KLULA]

60. PI 4-P phosphatase (1-16:1, 2-16:1), Golgi membrane (r_3169), EC 3.1.3.-
   H2O + 1-phosphatidyl-1D-myo-inositol 4-phosphate (1-16:1, 2-16:1) => phosphate + 1-phosphatidyl-1D-myo-inositol (1-16:1, 2-16:1)  (Golgi membrane)
   Genes: SAC1 [Q6CV68_KLULA]

61. PI 3-P phosphatase (1-18:0, 2-16:1), Golgi membrane (r_3138), EC 3.1.3.-
   H2O + 1-phosphatidyl-1D-myo-inositol 3-phosphate (1-18:0, 2-16:1) => phosphate + 1-phosphatidyl-1D-myo-inositol (1-18:0, 2-16:1)  (Golgi membrane)
   Genes: SAC1 [Q6CV68_KLULA]

62. phosphatidylinositol 4-kinase (1-18:0, 2-16:1), Golgi membrane (r_2838), EC 2.7.1.67
   ATP + 1-phosphatidyl-1D-myo-inositol (1-18:0, 2-16:1) => H+ + ADP + 1-phosphatidyl-1D-myo-inositol 4-phosphate (1-18:0, 2-16:1)  (Golgi membrane)
   Genes: FRQ1 [Q6CPT3_KLULA] and PIK1 [Q6CUT6_KLULA]

63. PI 4-P phosphatase (1-18:0, 2-16:1), Golgi membrane (r_3170), EC 3.1.3.-
   H2O + 1-phosphatidyl-1D-myo-inositol 4-phosphate (1-18:0, 2-16:1) => phosphate + 1-phosphatidyl-1D-myo-inositol (1-18:0, 2-16:1)  (Golgi membrane)
   Genes: SAC1 [Q6CV68_KLULA]

64. PI 3-P phosphatase (1-18:1, 2-16:1), Golgi membrane (r_3139), EC 3.1.3.-
   H2O + 1-phosphatidyl-1D-myo-inositol 3-phosphate (1-18:1, 2-16:1) => phosphate + 1-phosphatidyl-1D-myo-inositol (1-18:1, 2-16:1)  (Golgi membrane)
   Genes: SAC1 [Q6CV68_KLULA]

65. phosphatidylinositol 4-kinase (1-18:1, 2-16:1), Golgi membrane (r_2839), EC 2.7.1.67
   ATP + 1-phosphatidyl-1D-myo-inositol (1-18:1, 2-16:1) => H+ + ADP + 1-phosphatidyl-1D-myo-inositol 4-phosphate (1-18:1, 2-16:1)  (Golgi membrane)
   Genes: FRQ1 [Q6CPT3_KLULA] and PIK1 [Q6CUT6_KLULA]

66. PI 4-P phosphatase (1-18:1, 2-16:1), Golgi membrane (r_3171), EC 3.1.3.-
   H2O + 1-phosphatidyl-1D-myo-inositol 4-phosphate (1-18:1, 2-16:1) => phosphate + 1-phosphatidyl-1D-myo-inositol (1-18:1, 2-16:1)  (Golgi membrane)
   Genes: SAC1 [Q6CV68_KLULA]

67. PI 3-P phosphatase (1-16:0, 2-18:1), Golgi membrane (r_3140), EC 3.1.3.-
   H2O + 1-phosphatidyl-1D-myo-inositol 3-phosphate (1-16:0, 2-18:1) => phosphate + 1-phosphatidyl-1D-myo-inositol (1-16:0, 2-18:1)  (Golgi membrane)
   Genes: SAC1 [Q6CV68_KLULA]

68. phosphatidylinositol 4-kinase (1-16:0, 2-18:1), Golgi membrane (r_2840), EC 2.7.1.67
   ATP + 1-phosphatidyl-1D-myo-inositol (1-16:0, 2-18:1) => H+ + ADP + 1-phosphatidyl-1D-myo-inositol 4-phosphate (1-16:0, 2-18:1)  (Golgi membrane)
   Genes: FRQ1 [Q6CPT3_KLULA] and PIK1 [Q6CUT6_KLULA]

69. PI 4-P phosphatase (1-16:0, 2-18:1), Golgi membrane (r_3172), EC 3.1.3.-
   H2O + 1-phosphatidyl-1D-myo-inositol 4-phosphate (1-16:0, 2-18:1) => phosphate + 1-phosphatidyl-1D-myo-inositol (1-16:0, 2-18:1)  (Golgi membrane)
   Genes: SAC1 [Q6CV68_KLULA]

70. PI 3-P phosphatase (1-16:1, 2-18:1), Golgi membrane (r_3141), EC 3.1.3.-
   H2O + 1-phosphatidyl-1D-myo-inositol 3-phosphate (1-16:1, 2-18:1) => phosphate + 1-phosphatidyl-1D-myo-inositol (1-16:1, 2-18:1)  (Golgi membrane)
   Genes: SAC1 [Q6CV68_KLULA]

71. phosphatidylinositol 4-kinase (1-16:1, 2-18:1), Golgi membrane (r_2841), EC 2.7.1.67
   ATP + 1-phosphatidyl-1D-myo-inositol (1-16:1, 2-18:1) => H+ + ADP + 1-phosphatidyl-1D-myo-inositol 4-phosphate (1-16:1, 2-18:1)  (Golgi membrane)
   Genes: FRQ1 [Q6CPT3_KLULA] and PIK1 [Q6CUT6_KLULA]

72. PI 4-P phosphatase (1-16:1, 2-18:1), Golgi membrane (r_3173), EC 3.1.3.-
   H2O + 1-phosphatidyl-1D-myo-inositol 4-phosphate (1-16:1, 2-18:1) => phosphate + 1-phosphatidyl-1D-myo-inositol (1-16:1, 2-18:1)  (Golgi membrane)
   Genes: SAC1 [Q6CV68_KLULA]

73. PI 3-P phosphatase (1-18:0, 2-18:1), Golgi membrane (r_3142), EC 3.1.3.-
   H2O + 1-phosphatidyl-1D-myo-inositol 3-phosphate (1-18:0, 2-18:1) => phosphate + 1-phosphatidyl-1D-myo-inositol (1-18:0, 2-18:1)  (Golgi membrane)
   Genes: SAC1 [Q6CV68_KLULA]

74. phosphatidylinositol 4-kinase (1-18:0, 2-18:1), Golgi membrane (r_2842), EC 2.7.1.67
   ATP + 1-phosphatidyl-1D-myo-inositol (1-18:0, 2-18:1) => H+ + ADP + 1-phosphatidyl-1D-myo-inositol 4-phosphate (1-18:0, 2-18:1)  (Golgi membrane)
   Genes: FRQ1 [Q6CPT3_KLULA] and PIK1 [Q6CUT6_KLULA]

75. PI 4-P phosphatase (1-18:0, 2-18:1), Golgi membrane (r_3174), EC 3.1.3.-
   H2O + 1-phosphatidyl-1D-myo-inositol 4-phosphate (1-18:0, 2-18:1) => phosphate + 1-phosphatidyl-1D-myo-inositol (1-18:0, 2-18:1)  (Golgi membrane)
   Genes: SAC1 [Q6CV68_KLULA]

76. PI 3-P phosphatase (1-18:1, 2-18:1), Golgi membrane (r_3143), EC 3.1.3.-
   H2O + 1-phosphatidyl-1D-myo-inositol 3-phosphate (1-18:1, 2-18:1) => phosphate + 1-phosphatidyl-1D-myo-inositol (1-18:1, 2-18:1)  (Golgi membrane)
   Genes: SAC1 [Q6CV68_KLULA]

77. phosphatidylinositol 4-kinase (1-18:1, 2-18:1), Golgi membrane (r_2843), EC 2.7.1.67
   ATP + 1-phosphatidyl-1D-myo-inositol (1-18:1, 2-18:1) => H+ + ADP + 1-phosphatidyl-1D-myo-inositol 4-phosphate (1-18:1, 2-18:1)  (Golgi membrane)
   Genes: FRQ1 [Q6CPT3_KLULA] and PIK1 [Q6CUT6_KLULA]

78. PI 4-P phosphatase (1-18:1, 2-18:1), Golgi membrane (r_3175), EC 3.1.3.-
   H2O + 1-phosphatidyl-1D-myo-inositol 4-phosphate (1-18:1, 2-18:1) => phosphate + 1-phosphatidyl-1D-myo-inositol (1-18:1, 2-18:1)  (Golgi membrane)
   Genes: SAC1 [Q6CV68_KLULA]

79. PI 4-P phosphatase (1-16:0, 2-16:1), ER membrane (r_3160), EC 3.1.3.-
   H2O + 1-phosphatidyl-1D-myo-inositol 4-phosphate (1-16:0, 2-16:1) => phosphate + 1-phosphatidyl-1D-myo-inositol (1-16:0, 2-16:1)  (endoplasmic reticulum membrane)
   Genes: SAC1 [Q6CV68_KLULA]

80. PI 4-P phosphatase (1-16:1, 2-16:1), ER membrane (r_3161), EC 3.1.3.-
   H2O + 1-phosphatidyl-1D-myo-inositol 4-phosphate (1-16:1, 2-16:1) => phosphate + 1-phosphatidyl-1D-myo-inositol (1-16:1, 2-16:1)  (endoplasmic reticulum membrane)
   Genes: SAC1 [Q6CV68_KLULA]

81. PI 4-P phosphatase (1-18:0, 2-16:1), ER membrane (r_3162), EC 3.1.3.-
   H2O + 1-phosphatidyl-1D-myo-inositol 4-phosphate (1-18:0, 2-16:1) => phosphate + 1-phosphatidyl-1D-myo-inositol (1-18:0, 2-16:1)  (endoplasmic reticulum membrane)
   Genes: SAC1 [Q6CV68_KLULA]

82. PI 4-P phosphatase (1-18:1, 2-16:1), ER membrane (r_3163), EC 3.1.3.-
   H2O + 1-phosphatidyl-1D-myo-inositol 4-phosphate (1-18:1, 2-16:1) => phosphate + 1-phosphatidyl-1D-myo-inositol (1-18:1, 2-16:1)  (endoplasmic reticulum membrane)
   Genes: SAC1 [Q6CV68_KLULA]

83. PI 4-P phosphatase (1-16:0, 2-18:1), ER membrane (r_3164), EC 3.1.3.-
   H2O + 1-phosphatidyl-1D-myo-inositol 4-phosphate (1-16:0, 2-18:1) => phosphate + 1-phosphatidyl-1D-myo-inositol (1-16:0, 2-18:1)  (endoplasmic reticulum membrane)
   Genes: SAC1 [Q6CV68_KLULA]

84. PI 4-P phosphatase (1-16:1, 2-18:1), ER membrane (r_3165), EC 3.1.3.-
   H2O + 1-phosphatidyl-1D-myo-inositol 4-phosphate (1-16:1, 2-18:1) => phosphate + 1-phosphatidyl-1D-myo-inositol (1-16:1, 2-18:1)  (endoplasmic reticulum membrane)
   Genes: SAC1 [Q6CV68_KLULA]

85. PI 4-P phosphatase (1-18:0, 2-18:1), ER membrane (r_3166), EC 3.1.3.-
   H2O + 1-phosphatidyl-1D-myo-inositol 4-phosphate (1-18:0, 2-18:1) => phosphate + 1-phosphatidyl-1D-myo-inositol (1-18:0, 2-18:1)  (endoplasmic reticulum membrane)
   Genes: SAC1 [Q6CV68_KLULA]

86. PI 4-P phosphatase (1-18:1, 2-18:1), ER membrane (r_3167), EC 3.1.3.-
   H2O + 1-phosphatidyl-1D-myo-inositol 4-phosphate (1-18:1, 2-18:1) => phosphate + 1-phosphatidyl-1D-myo-inositol (1-18:1, 2-18:1)  (endoplasmic reticulum membrane)
   Genes: SAC1 [Q6CV68_KLULA]

87. PI 3,5-P2 phosphatase (1-16:0, 2-16:1), cell envelope (r_3176), EC 3.1.3.-, 3.1.3.36
   H2O + 1-phosphatidyl-1D-myo-inositol 3,5-bisphosphate (1-16:0, 2-16:1) => 1-phosphatidyl-1D-myo-inositol 3-phosphate (1-16:0, 2-16:1) + phosphate  (cell envelope)
   Genes: KLLA0_F23551g [Q6CIW0_KLULA] or INP53 [YOR109W]

88. PI 3-P phosphatase (1-16:0, 2-16:1), cell envelope (r_3112), EC 3.1.3.-, 3.1.3.36
   H2O + 1-phosphatidyl-1D-myo-inositol 3-phosphate (1-16:0, 2-16:1) => 1-phosphatidyl-1D-myo-inositol (1-16:0, 2-16:1) + phosphate  (cell envelope)
   Genes: KLLA0_F23551g [Q6CIW0_KLULA] or INP53 [YOR109W]

89. phosphatidylinositol 4-kinase (1-16:0, 2-16:1), cell envelope (r_2820), EC 2.7.1.67
   ATP + 1-phosphatidyl-1D-myo-inositol (1-16:0, 2-16:1) => H+ + ADP + 1-phosphatidyl-1D-myo-inositol 4-phosphate (1-16:0, 2-16:1)  (cell envelope)
   Genes: LSB6 [Q6CK27_KLULA] or STT4 [Q6CSW6_KLULA]

90. PI 4-P 5-kinase (1-16:0, 2-16:1), cell envelope (r_2868), EC 2.7.1.68
   ATP + 1-phosphatidyl-1D-myo-inositol 4-phosphate (1-16:0, 2-16:1) => H+ + ADP + 1-phosphatidyl-1D-myo-inositol 4,5-bisphosphate (1-16:0, 2-16:1)  (cell envelope)
   Genes: MSS4 [Q6CY01_KLULA]

91. PI 4,5-P2 phosphatase (1-16:0, 2-16:1), cell envelope (r_3192), EC 3.1.3.-, 3.1.3.36
   1-phosphatidyl-1D-myo-inositol 4,5-bisphosphate (1-16:0, 2-16:1) + H2O => 1-phosphatidyl-1D-myo-inositol 4-phosphate (1-16:0, 2-16:1) + phosphate  (cell envelope)
   Genes: INP51 [YIL002C] or KLLA0_F23551g [Q6CIW0_KLULA] or INP53 [YOR109W]

92. PI 4-P phosphatase (1-16:0, 2-16:1), cell envelope (r_3144), EC 3.1.3.-, 3.1.3.36
   1-phosphatidyl-1D-myo-inositol 4-phosphate (1-16:0, 2-16:1) + H2O => 1-phosphatidyl-1D-myo-inositol (1-16:0, 2-16:1) + phosphate  (cell envelope)
   Genes: KLLA0_F23551g [Q6CIW0_KLULA] or INP53 [YOR109W]

93. PI 3,5-P2 phosphatase (1-16:1, 2-16:1), cell envelope (r_3177), EC 3.1.3.-, 3.1.3.36
   H2O + 1-phosphatidyl-1D-myo-inositol 3,5-bisphosphate (1-16:1, 2-16:1) => phosphate + 1-phosphatidyl-1D-myo-inositol 3-phosphate (1-16:1, 2-16:1)  (cell envelope)
   Genes: KLLA0_F23551g [Q6CIW0_KLULA] or INP53 [YOR109W]

94. PI 3-P phosphatase (1-16:1, 2-16:1), cell envelope (r_3113), EC 3.1.3.-, 3.1.3.36
   H2O + 1-phosphatidyl-1D-myo-inositol 3-phosphate (1-16:1, 2-16:1) => 1-phosphatidyl-1D-myo-inositol (1-16:1, 2-16:1) + phosphate  (cell envelope)
   Genes: KLLA0_F23551g [Q6CIW0_KLULA] or INP53 [YOR109W]

95. phosphatidylinositol 4-kinase (1-16:1, 2-16:1), cell envelope (r_2821), EC 2.7.1.67
   ATP + 1-phosphatidyl-1D-myo-inositol (1-16:1, 2-16:1) => H+ + ADP + 1-phosphatidyl-1D-myo-inositol 4-phosphate (1-16:1, 2-16:1)  (cell envelope)
   Genes: LSB6 [Q6CK27_KLULA] or STT4 [Q6CSW6_KLULA]

96. PI 4-P 5-kinase (1-16:1, 2-16:1), cell envelope (r_2869), EC 2.7.1.68
   ATP + 1-phosphatidyl-1D-myo-inositol 4-phosphate (1-16:1, 2-16:1) => H+ + ADP + 1-phosphatidyl-1D-myo-inositol 4,5-bisphosphate (1-16:1, 2-16:1)  (cell envelope)
   Genes: MSS4 [Q6CY01_KLULA]

97. PI 4,5-P2 phosphatase (1-16:1, 2-16:1), cell envelope (r_3193), EC 3.1.3.-, 3.1.3.36
   1-phosphatidyl-1D-myo-inositol 4,5-bisphosphate (1-16:1, 2-16:1) + H2O => 1-phosphatidyl-1D-myo-inositol 4-phosphate (1-16:1, 2-16:1) + phosphate  (cell envelope)
   Genes: INP51 [YIL002C] or KLLA0_F23551g [Q6CIW0_KLULA] or INP53 [YOR109W]

98. PI 4-P phosphatase (1-16:1, 2-16:1), cell envelope (r_3145), EC 3.1.3.-, 3.1.3.36
   1-phosphatidyl-1D-myo-inositol 4-phosphate (1-16:1, 2-16:1) + H2O => 1-phosphatidyl-1D-myo-inositol (1-16:1, 2-16:1) + phosphate  (cell envelope)
   Genes: KLLA0_F23551g [Q6CIW0_KLULA] or INP53 [YOR109W]

99. PI 3,5-P2 phosphatase (1-18:0, 2-16:1), cell envelope (r_3178), EC 3.1.3.-, 3.1.3.36
   H2O + 1-phosphatidyl-1D-myo-inositol 3,5-bisphosphate (1-18:0, 2-16:1) => phosphate + 1-phosphatidyl-1D-myo-inositol 3-phosphate (1-18:0, 2-16:1)  (cell envelope)
   Genes: KLLA0_F23551g [Q6CIW0_KLULA] or INP53 [YOR109W]

100. PI 3-P phosphatase (1-18:0, 2-16:1), cell envelope (r_3114), EC 3.1.3.-, 3.1.3.36
   H2O + 1-phosphatidyl-1D-myo-inositol 3-phosphate (1-18:0, 2-16:1) => 1-phosphatidyl-1D-myo-inositol (1-18:0, 2-16:1) + phosphate  (cell envelope)
   Genes: KLLA0_F23551g [Q6CIW0_KLULA] or INP53 [YOR109W]

101. phosphatidylinositol 4-kinase (1-18:0, 2-16:1), cell envelope (r_2822), EC 2.7.1.67
   ATP + 1-phosphatidyl-1D-myo-inositol (1-18:0, 2-16:1) => H+ + ADP + 1-phosphatidyl-1D-myo-inositol 4-phosphate (1-18:0, 2-16:1)  (cell envelope)
   Genes: LSB6 [Q6CK27_KLULA] or STT4 [Q6CSW6_KLULA]

102. PI 4-P 5-kinase (1-18:0, 2-16:1), cell envelope (r_2870), EC 2.7.1.68
   ATP + 1-phosphatidyl-1D-myo-inositol 4-phosphate (1-18:0, 2-16:1) => H+ + ADP + 1-phosphatidyl-1D-myo-inositol 4,5-bisphosphate (1-18:0, 2-16:1)  (cell envelope)
   Genes: MSS4 [Q6CY01_KLULA]

103. PI 4,5-P2 phosphatase (1-18:0, 2-16:1), cell envelope (r_3194), EC 3.1.3.-, 3.1.3.36
   1-phosphatidyl-1D-myo-inositol 4,5-bisphosphate (1-18:0, 2-16:1) + H2O => 1-phosphatidyl-1D-myo-inositol 4-phosphate (1-18:0, 2-16:1) + phosphate  (cell envelope)
   Genes: INP51 [YIL002C] or KLLA0_F23551g [Q6CIW0_KLULA] or INP53 [YOR109W]

104. PI 4-P phosphatase (1-18:0, 2-16:1), cell envelope (r_3146), EC 3.1.3.-, 3.1.3.36
   1-phosphatidyl-1D-myo-inositol 4-phosphate (1-18:0, 2-16:1) + H2O => 1-phosphatidyl-1D-myo-inositol (1-18:0, 2-16:1) + phosphate  (cell envelope)
   Genes: KLLA0_F23551g [Q6CIW0_KLULA] or INP53 [YOR109W]

105. PI 3,5-P2 phosphatase (1-18:1, 2-16:1), cell envelope (r_3179), EC 3.1.3.-, 3.1.3.36
   H2O + 1-phosphatidyl-1D-myo-inositol 3,5-bisphosphate (1-18:1, 2-16:1) => phosphate + 1-phosphatidyl-1D-myo-inositol 3-phosphate (1-18:1, 2-16:1)  (cell envelope)
   Genes: KLLA0_F23551g [Q6CIW0_KLULA] or INP53 [YOR109W]

106. PI 3-P phosphatase (1-18:1, 2-16:1), cell envelope (r_3115), EC 3.1.3.-, 3.1.3.36
   H2O + 1-phosphatidyl-1D-myo-inositol 3-phosphate (1-18:1, 2-16:1) => 1-phosphatidyl-1D-myo-inositol (1-18:1, 2-16:1) + phosphate  (cell envelope)
   Genes: KLLA0_F23551g [Q6CIW0_KLULA] or INP53 [YOR109W]

107. phosphatidylinositol 4-kinase (1-18:1, 2-16:1), cell envelope (r_2823), EC 2.7.1.67
   ATP + 1-phosphatidyl-1D-myo-inositol (1-18:1, 2-16:1) => H+ + ADP + 1-phosphatidyl-1D-myo-inositol 4-phosphate (1-18:1, 2-16:1)  (cell envelope)
   Genes: LSB6 [Q6CK27_KLULA] or STT4 [Q6CSW6_KLULA]

108. PI 4-P 5-kinase (1-18:1, 2-16:1), cell envelope (r_2871), EC 2.7.1.68
   ATP + 1-phosphatidyl-1D-myo-inositol 4-phosphate (1-18:1, 2-16:1) => H+ + ADP + 1-phosphatidyl-1D-myo-inositol 4,5-bisphosphate (1-18:1, 2-16:1)  (cell envelope)
   Genes: MSS4 [Q6CY01_KLULA]

109. PI 4,5-P2 phosphatase (1-18:1, 2-16:1), cell envelope (r_3195), EC 3.1.3.-, 3.1.3.36
   1-phosphatidyl-1D-myo-inositol 4,5-bisphosphate (1-18:1, 2-16:1) + H2O => 1-phosphatidyl-1D-myo-inositol 4-phosphate (1-18:1, 2-16:1) + phosphate  (cell envelope)
   Genes: INP51 [YIL002C] or KLLA0_F23551g [Q6CIW0_KLULA] or INP53 [YOR109W]

110. PI 4-P phosphatase (1-18:1, 2-16:1), cell envelope (r_3147), EC 3.1.3.-, 3.1.3.36
   1-phosphatidyl-1D-myo-inositol 4-phosphate (1-18:1, 2-16:1) + H2O => 1-phosphatidyl-1D-myo-inositol (1-18:1, 2-16:1) + phosphate  (cell envelope)
   Genes: KLLA0_F23551g [Q6CIW0_KLULA] or INP53 [YOR109W]

111. PI 3,5-P2 phosphatase (1-16:0, 2-18:1), cell envelope (r_3180), EC 3.1.3.-, 3.1.3.36
   H2O + 1-phosphatidyl-1D-myo-inositol 3,5-bisphosphate (1-16:0, 2-18:1) => phosphate + 1-phosphatidyl-1D-myo-inositol 3-phosphate (1-16:0, 2-18:1)  (cell envelope)
   Genes: KLLA0_F23551g [Q6CIW0_KLULA] or INP53 [YOR109W]

112. PI 3-P phosphatase (1-16:0, 2-18:1), cell envelope (r_3116), EC 3.1.3.-, 3.1.3.36
   H2O + 1-phosphatidyl-1D-myo-inositol 3-phosphate (1-16:0, 2-18:1) => 1-phosphatidyl-1D-myo-inositol (1-16:0, 2-18:1) + phosphate  (cell envelope)
   Genes: KLLA0_F23551g [Q6CIW0_KLULA] or INP53 [YOR109W]

113. phosphatidylinositol 4-kinase (1-16:0, 2-18:1), cell envelope (r_2824), EC 2.7.1.67
   ATP + 1-phosphatidyl-1D-myo-inositol (1-16:0, 2-18:1) => H+ + ADP + 1-phosphatidyl-1D-myo-inositol 4-phosphate (1-16:0, 2-18:1)  (cell envelope)
   Genes: LSB6 [Q6CK27_KLULA] or STT4 [Q6CSW6_KLULA]

114. PI 4-P 5-kinase (1-16:0, 2-18:1), cell envelope (r_2872), EC 2.7.1.68
   ATP + 1-phosphatidyl-1D-myo-inositol 4-phosphate (1-16:0, 2-18:1) => H+ + ADP + 1-phosphatidyl-1D-myo-inositol 4,5-bisphosphate (1-16:0, 2-18:1)  (cell envelope)
   Genes: MSS4 [Q6CY01_KLULA]

115. PI 4,5-P2 phosphatase (1-16:0, 2-18:1), cell envelope (r_3196), EC 3.1.3.-, 3.1.3.36
   1-phosphatidyl-1D-myo-inositol 4,5-bisphosphate (1-16:0, 2-18:1) + H2O => 1-phosphatidyl-1D-myo-inositol 4-phosphate (1-16:0, 2-18:1) + phosphate  (cell envelope)
   Genes: INP51 [YIL002C] or KLLA0_F23551g [Q6CIW0_KLULA] or INP53 [YOR109W]

116. PI 4-P phosphatase (1-16:0, 2-18:1), cell envelope (r_3148), EC 3.1.3.-, 3.1.3.36
   1-phosphatidyl-1D-myo-inositol 4-phosphate (1-16:0, 2-18:1) + H2O => 1-phosphatidyl-1D-myo-inositol (1-16:0, 2-18:1) + phosphate  (cell envelope)
   Genes: KLLA0_F23551g [Q6CIW0_KLULA] or INP53 [YOR109W]

117. PI 3,5-P2 phosphatase (1-16:1, 2-18:1), cell envelope (r_3181), EC 3.1.3.-, 3.1.3.36
   H2O + 1-phosphatidyl-1D-myo-inositol 3,5-bisphosphate (1-16:1, 2-18:1) => phosphate + 1-phosphatidyl-1D-myo-inositol 3-phosphate (1-16:1, 2-18:1)  (cell envelope)
   Genes: KLLA0_F23551g [Q6CIW0_KLULA] or INP53 [YOR109W]

118. PI 3-P phosphatase (1-16:1, 2-18:1), cell envelope (r_3117), EC 3.1.3.-, 3.1.3.36
   H2O + 1-phosphatidyl-1D-myo-inositol 3-phosphate (1-16:1, 2-18:1) => 1-phosphatidyl-1D-myo-inositol (1-16:1, 2-18:1) + phosphate  (cell envelope)
   Genes: KLLA0_F23551g [Q6CIW0_KLULA] or INP53 [YOR109W]